NETO1: predicted functional interactions
Reactome functional interaction network. Organism: Homo sapiens.

- NETO1 has a predicted functional interaction (classifier score) with GRIN1 (0.91), GRIN2A (0.91), GRIN2B (0.91).